N(7)-methylguanine-tRNA biosynthesis in Catellatospora chokoriensis

Class: tRNA modification. Proteins placed by automatic annotation (unreviewed entries).

Member: tRNA (guanine(46)-N(7))-methyltransferase (EC 2.1.1.33). Genes: trmB (Cch02nite_43460, A0A8J3JTQ4)
  guanosine(46) in tRNA + S-adenosyl-L-methionine = N(7)-methylguanosine(46) in tRNA + S-adenosyl-L-homocysteine [RHEA:42708]
